L-methionine biosynthesis via de novo pathway in Paenilisteria weihenstephanensis

Class: Amino-acid biosynthesis. Proteins placed by automatic annotation (unreviewed entries).

Sub-pathway: L-homoserine from L-aspartate
Step 1 of 3: aspartate kinase (EC 2.7.2.4). Genes: UE46_04675 (A0A1S7FSM8), UE46_07800 (A0A1S7FUE0), UE46_08880 (A0A1S7FUM5)
  L-aspartate + ATP = 4-phospho-L-aspartate + ADP [RHEA:23776]
Step 2 of 3: aspartate-semialdehyde dehydrogenase (EC 1.2.1.11). Genes: asd (UE46_08885, A0A1S7FUT2)
  L-aspartate 4-semialdehyde + phosphate + NADP(+) = 4-phospho-L-aspartate + NADPH + H(+) [RHEA:24284]
Step 3 of 3: homoserine dehydrogenase (EC 1.1.1.3). Genes: UE46_02395 (A0A1S7FRD2)
  L-homoserine + NADP(+) = L-aspartate 4-semialdehyde + NADPH + H(+) [RHEA:15761]

Sub-pathway: L-methionine from L-homocysteine (MetE route)
Step 1 of 1: 5-methyltetrahydropteroyltriglutamate--homocysteine S-methyltransferase (EC 2.1.1.14). Genes: metE (UE46_10355, A0A1S7FVE5)
  5-methyltetrahydropteroyltri-L-glutamate + L-homocysteine = tetrahydropteroyltri-L-glutamate + L-methionine [RHEA:21196]

Sub-pathway: O-acetyl-L-homoserine from L-homoserine
Step 1 of 1: homoserine O-acetyltransferase (EC 2.3.1.31). Genes: metXA (UE46_03810, A0A1S7FS50)
  L-homoserine + acetyl-CoA = O-acetyl-L-homoserine + CoA [RHEA:13701]
